EMBL GEMs Desulfococcus multivorans DSM 2059: genome-scale metabolic model of Desulfococcus multivorans DSM 2059
Built automatically with CarveMe from the RefSeq genome (Machado et al. 2018, PMID 30192979).

The model has 1524 reactions, 1129 metabolites and 826 genes. Metabolites by compartment: cytosol 806, periplasm 200, extracellular space 123.
The model file names no subsystems; reactions are grouped by the subsystem or pathway that their identifiers have in BiGG, VMH, KEGG or MetaCyc, so a group may be only a fragment of its pathway.

Subsystems (reactions, genes):
- Glycerophospholipid metabolism: 188, 21
- Exchange and demand reactions: 125, 0
- Cell Envelope Biosynthesis: 112, 50
- Cofactor and Prosthetic Group Biosynthesis: 112, 93
- Transport, Inner Membrane: 107, 64
- Nucleotide Salvage Pathway: 76, 53
- Transport, Outer Membrane Porin: 57, 3
- Lipopolysaccharide Biosynthesis / Recycling: 50, 24
- Transport: 49, 64
- Membrane Lipid Metabolism: 49, 27
- Alternate Carbon Metabolism: 41, 51
- Murein Recycling: 31, 18
- Arginine and proline metabolism: 30, 29
- Transport, extracellular: 26, 21
- Inorganic Ion Transport and Metabolism: 26, 24
- Purine and Pyrimidine Biosynthesis: 24, 27
- Transport, Outer Membrane: 23, 10
- Tyrosine, Tryptophan, and Phenylalanine Metabolism: 22, 35
- Glycolysis / Gluconeogenesis: 21, 31
- Oxidative Phosphorylation: 17, 24
- Valine, leucine, and isoleucine metabolism: 16, 13
- Reactions with no subsystem: 13, 12
- Histidine metabolism: 13, 17
- Amino Acid Metabolism: 12, 12
- Membrane Metabolism: 12, 3
- Threonine and Lysine Metabolism: 12, 13
- Citric Acid Cycle: 11, 14
- Alanine and Aspartate Metabolism: 11, 15
- Murein Biosynthesis: 11, 8
- Aromatic Compound degradation: 10, 9
- Energy Metabolism: 10, 25
- Amino acids and related molecules: 9, 5
- Vitamins and Cofactor Biosynthesis: 9, 10
- Glycine and Serine Metabolism: 9, 8
- Methionine Metabolism: 9, 6
- Cysteine Metabolism: 8, 11
- Pentose phosphate pathway: 7, 5
- Folate Metabolism: 7, 4
- Lipids: 6, 5
- Fatty acid activation: 6, 4
- Glutamate metabolism: 6, 8
- Anaplerotic Reactions: 6, 6
- 4 hydroxyphenylacetate catabolism: 5, 1
- Aromatic Compounds Degradation, B Ketoadipate pathway: 5, 1
- Pyruvate metabolism: 5, 8
- Lysine metabolism: 5, 4
- Nitrogen metabolism: 5, 4
- Wood Ljungadhl Pathway: 4, 13
- Valine, leucine and isoleucine degradation: 4, 4
- Central Metabolism: 4, 9
- Glycine, serine, alanine, and threonine metabolism: 4, 4
- NAD Metabolism: 4, 2
- Fatty Acid Degradation: 3, 7
- Riboflavin metabolism: 3, 2
- TCA cycle: 3, 3
- Nucleotide Metabolism: 3, 4
- Nucleotides: 3, 3
- Pyrimidine metabolism: 3, 3
- Folate biosynthesis: 3, 2
- Pyrimidine catabolism: 3, 2
- Carbohydrates and related molecules: 3, 1
- Glyoxylate and dicarboxylate metabolism: 3, 5
- Sulfur metabolism: 3, 2
- Aromatic Acid Breakdown: 2, 1
- Tyrosine metabolism: 2, 1
- Propanoate metabolism: 2, 6
- Tryptophan metabolism: 2, 4
- Polyprenyl Metabolism: 2, 1
- Fatty Acid Metabolism: 2, 1
- Fructose and mannose metabolism: 2, 1
- Methylglyoxal Metabolism: 2, 1
- Nitrite metabolism: 2, 2
- Mannitol Metabolism: 2, 1
- Biomass and maintenance functions: 2, 3
- Benzoate degradation: 1, 3
- Aminosugars metabolism: 1, 0
- Glycerolipid metabolism: 1, 2
- Ubiquinone Biosynthesis: 1, 1
- Cellulose Metabolism: 1, 1
- Other Amino Acid Metabolism: 1, 1
- Glycine, serine and threonine metabolism: 1, 2
- One carbon pool by folate: 1, 2
- Glyoxylate Metabolism: 1, 1
- Calvin cycle/Pentose phosphate pathway: 1, 0
- Butanoate metabolism: 1, 0
- Terpenoid backbone biosynthesis: 1, 1
- Channel-type facilitator: 1, 4
- Photosynthesis: 1, 2
- Nicotinate and nicotinamide metabolism: 1, 1
- Other: 1, 0
- Nitrate Reduction Pathway: 1, 0
- Putative Transporters: 1, 1
- Glycogen and sucrose metabolism: 1, 1
- Alanine, aspartate and glutamate metabolism: 1, 1
- Oxidoreduction of electron transfer metabolites: 1, 1
- SUCC transport: 1, 1
- Cofactor and Prosthetic Group Metabolism: 1, 3
- ATP-driven transport: 1, 9
- Thiamine metabolism: 1, 0

Biomass reaction Biomass reaction: 0.000215957 10-Formyltetrahydrofolate + 0.497466 L-Alanine + 0.000215957 S-Adenosyl-L-methionine + 0.286451 L-Arginine + 0.233442 L-Asparagine + 0.233442 L-Aspartate + 52.4155 ATP + 0.00504062 Calcium + 0.00504062 Chloride + 0.000557809 Coenzyme A + 9.68419e-05 Co2+ + 0.129292 CTP + 0.000686609 Cu2+ + 0.0886878 L-Cysteine + 0.0253397 DATP + 0.0261638 DCTP + 0.0261638 DGTP + 0.0253397 DTTP + 0.000215957 Flavin adenine dinucleotide oxidized + 0.00650293 Fe2+ + 0.00756142 Fe3+ + 0.254849 L-Glutamine + 0.254849 L-Glutamate + 0.59329 Glycine + 0.208303 GTP + 47.0666 H2O + 0.0917461 L-Histidine + 0.281354 L-Isoleucine + 0.189029 Potassium + 0.436303 L-Leucine + 0.332324 L-Lysine + 0.148832 L-Methionine + 0.00840103 Magnesium + 0.000215957 5,10-Methylenetetrahydrofolate + 0.000669178 Mn2+ + 9.68419e-05 Menaquinol 8 + 0.00177318 Nicotinamide adenine dinucleotide + 0.000432883 Nicotinamide adenine dinucleotide phosphate + 0.179414 L-Phenylalanine + 0.214074 L-Proline + 0.000215957 Pyridoxal 5'-phosphate + 0.000215957 Riboflavin + 0.208977 L-Serine + 0.004201 Sulfate + 0.000215957 5,6,7,8-Tetrahydrofolate + 0.000215957 Thiamine diphosphate + 0.245675 L-Threonine + 0.0550478 L-Tryptophan + 0.133541 L-Tyrosine + 0.0968419 Undecaprenyl-diphospho-N-acetylmuramoyl-(N-acetylglucosamine)-L-ala-D-glu-meso-2,6-diaminopimeloyl-D-ala-D-ala + 0.139553 UTP + 0.409798 L-Valine + 0.000330231 Zinc => 52.2462 ADP + 52.2462 H+ + 52.242 Phosphate + 0.749462 Diphosphate